Organism: Anopheles sinensis. Proteins placed by automatic annotation (unreviewed entries).

Sub-pathway: deamido-NAD(+) from nicotinate D-ribonucleotide
Step 1 of 1: nicotinate-nucleotide adenylyltransferase (EC 2.7.7.18); nicotinamide-nucleotide adenylyltransferase (EC 2.7.7.1). Genes: ASIC007160 (A0A084VPA0)
  nicotinate beta-D-ribonucleotide + ATP + H(+) = deamido-NAD(+) + diphosphate [RHEA:22860]
  beta-nicotinamide D-ribonucleotide + ATP + H(+) = diphosphate + NAD(+) [RHEA:21360]

Sub-pathway: NAD(+) from deamido-NAD(+) (L-Gln route)
Step 1 of 1: NAD(+) synthase (glutamine-hydrolyzing) (EC 6.3.5.1). Genes: ASIC016999 (A0A084WFJ9)
  deamido-NAD(+) + L-glutamine + ATP + H2O = L-glutamate + AMP + diphosphate + NAD(+) + H(+) [RHEA:24384]

Sub-pathway: quinolinate from L-kynurenine
Step 1 of 3: kynurenine 3-monooxygenase (EC 1.14.13.9). Genes: ASIC015075 (A0A084WAA1)
  L-kynurenine + NADPH + O2 + H(+) = 3-hydroxy-L-kynurenine + NADP(+) + H2O [RHEA:20545]

Pathway: NAD(+) biosynthesis (cofactor biosynthesis) in Anopheles sinensis.
